One subsystem of EMBL GEMs Lutimaribacter saemankumensis DSM 28010, a genome-scale metabolic model of Lutimaribacter saemankumensis DSM 28010: 17 reactions and 6 genes.
The model file names no subsystems; reactions are grouped by the subsystem or pathway that their identifiers have in BiGG, VMH, KEGG or MetaCyc, so a group may be only a fragment of its pathway.

1. 3,4DHBZt2
   3,4-Dihydroxybenzoate [extracellular space] <-> 3,4-Dihydroxybenzoate [periplasm]

2. 4-Hydroxybenzoate transport (extracellular)
   4-Hydroxybenzoate [extracellular space] <-> 4-Hydroxybenzoate [periplasm]
   Genes: WP_090028696.1 or WP_090029030.1

3. Arsenate transporter (extracellular to periplasm)
   Arsenate [extracellular space] <-> Arsenate [periplasm]
   Genes: WP_090028696.1 or WP_090029030.1

4. Catechol transport via diffusion  extracellular to periplasm
   Catechol [extracellular space] <-> Catechol [periplasm]

5. Fe-enterobactin transport via ton system (extracellular)
   Fe-enterobactin [extracellular space] + H+ [periplasm] -> H+ [cytosol] + Fe-enterobactin [periplasm]

6. Ferulate transport via diffusion  extracellular to periplasm
   Ferulate [extracellular space] <-> Ferulate [periplasm]

7. Guanine transport via diffusion (extracellular to periplasm)
   Guanine [extracellular space] <-> Guanine [periplasm]
   Genes: WP_090028696.1 or WP_090029030.1

8. 4-hydroxyphenylacetate transport via diffusion (extracellular to periplasm)
   4-Hydroxyphenylacetate [extracellular space] <-> 4-Hydroxyphenylacetate [periplasm]

9. Isobutyrate transport via diffusion (extracellular to periplasm)
   Isobutyrate [extracellular space] <-> Isobutyrate [periplasm]
   Genes: WP_090028696.1 or WP_090029030.1

10. KDO(2)-lipid IV A transport via vector (periplasm to extracellular)
   KDO(2)-lipid IV(A) [periplasm] -> KDO(2)-lipid IV(A) [extracellular space]

11. Oxalate:Formate antiporter (extracellular to periplasm)
   Oxalate [extracellular space] <-> Oxalate [periplasm]
   Genes: WP_090028696.1 or WP_090029030.1

12. Salmochelin S4 Fe III transport via ton system extracellular
   H+ [periplasm] + Salmochelin-S4-Fe-III [extracellular space] -> H+ [cytosol] + Salmochelin-S4-Fe-III [periplasm]

13. Toluene  outer membrane porin transport
   Toluene [extracellular space] <-> Toluene [periplasm]
   Genes: WP_090028696.1 or WP_090029030.1

14. Novobiocin transport via diffusion (extracellular to periplasm)
   Novobiocin [extracellular space] <-> Novobiocin [periplasm]
   Genes: none (spontaneous)

15. Novobiocin transport via TolC system
   H+ [periplasm] + Novobiocin [periplasm] -> H+ [cytosol] + Novobiocin [extracellular space]
   Genes: (WP_090026896.1 and WP_090027200.1 and WP_090027201.1) or (WP_090026896.1 and WP_090027201.1 and WP_090028021.1)

16. Rifampin transport via diffusion (extracellular to periplasm)
   Rifampin [extracellular space] <-> Rifampin [periplasm]
   Genes: none (spontaneous)

17. Rifampin transport via TolC system
   H+ [periplasm] + Rifampin [periplasm] -> H+ [cytosol] + Rifampin [extracellular space]
   Genes: (WP_090026896.1 and WP_090027200.1 and WP_090027201.1) or (WP_090026896.1 and WP_090027201.1 and WP_090028021.1)

Subsystem: Transport, Outer Membrane